Organism: Ruania alkalisoli RN3S43, genome GCF_014960965.1 (Actinomycetota); 20 of 21 orthologous groups of one pathway present.

- RpsA, Ribosomal protein S1 (COG0539): IM660_RS08990 (WP_193498979.1, 498 aa)
- RpsB, Ribosomal protein S2 (COG0052): IM660_RS07510 (WP_193498722.1, 342 aa)
- RpsC, Ribosomal protein S3 (COG0092): IM660_RS15225 (WP_193496676.1, 279 aa)
- RpsD, Ribosomal protein S4 or related protein (COG0522): IM660_RS09935 (WP_193495131.1, 208 aa)
- RpsE, Ribosomal protein S5 (COG0098): IM660_RS15170 (WP_193496670.1, 220 aa)
- RpsF, Ribosomal protein S6 (COG0360): IM660_RS19535 (WP_193497404.1, 96 aa)
- RpsG, Ribosomal protein S7 (COG0049): IM660_RS15275 (WP_193496684.1, 156 aa)
- RpsH, Ribosomal protein S8 (COG0096): IM660_RS15185 (WP_159622926.1, 132 aa)
- RpsI, Ribosomal protein S9 (COG0103): IM660_RS15080 (WP_193496659.1, 163 aa)
- RpsJ, Ribosomal protein S10 (COG0051): IM660_RS15260 (WP_068249654.1, 102 aa)
- RpsK, Ribosomal protein S11 (COG0100): IM660_RS15115 (WP_159622950.1, 135 aa)
- RpsL, Ribosomal protein S12 (COG0048): IM660_RS15280 (WP_159622908.1, 124 aa)
- RpsM, Ribosomal protein S13 (COG0099): IM660_RS15120 (WP_159622947.1, 125 aa)
- RpsN, Ribosomal protein S14 (COG0199): IM660_RS15190 (WP_159622925.1, 61 aa), IM660_RS16790 (WP_193496930.1, 101 aa)
- RpsO, Ribosomal protein S15P/S13E (COG0184): IM660_RS07620 (WP_193498741.1, 89 aa)
- RpsP, Ribosomal protein S16 (COG0228): IM660_RS07445 (WP_193499282.1, 159 aa)
- RpsQ, Ribosomal protein S17 (COG0186): IM660_RS15210 (WP_193496675.1, 93 aa)
- RpsR, Ribosomal protein S18 (COG0238): IM660_RS19525 (WP_159618746.1, 81 aa)
- RpsS, Ribosomal protein S19 (COG0185): IM660_RS15235 (WP_193496677.1, 93 aa)
- RpsT, Ribosomal protein S20 (COG0268): IM660_RS11075 (WP_193495508.1, 86 aa)
Not found in this genome: RpsU (COG0828)

Pathway or system: Ribosome 30S subunit.
